Organism: Siccibacter turicensis. Proteins placed by automatic annotation (unreviewed entries).

Member: ADP-glyceromanno-heptose 6-epimerase (EC 5.1.3.20). Genes: hldD (C7G83_18300, A0A2P8VF55)
  ADP-D-glycero-beta-D-manno-heptose = ADP-L-glycero-beta-D-manno-heptose [RHEA:17577]
Member: D-glycero-beta-D-manno-heptose-7-phosphate kinase (EC 2.7.1.167); D-glycero-beta-D-manno-heptose 1-phosphate adenylyltransferase (EC 2.7.7.70). Genes: hldE (C7G83_14355, A0A2P8VGX2)
  D-glycero-beta-D-manno-heptose 7-phosphate + ATP = D-glycero-beta-D-manno-heptose 1,7-bisphosphate + ADP + H(+) [RHEA:27473]
  D-glycero-beta-D-manno-heptose 1-phosphate + ATP + H(+) = ADP-D-glycero-beta-D-manno-heptose + diphosphate [RHEA:27465]
Member: D-sedoheptulose-7-phosphate isomerase (EC 5.3.1.28). Genes: gmhA (C7G83_00070, A0A2P8VNP8)
  2 D-sedoheptulose 7-phosphate = D-glycero-alpha-D-manno-heptose 7-phosphate + D-glycero-beta-D-manno-heptose 7-phosphate [RHEA:27489]
Member: lipid IVA 3-deoxy-D-manno-octulosonic acid transferase (EC 2.4.99.12); (Kdo)-lipid IVA 3-deoxy-D-manno-octulosonic acid transferase (EC 2.4.99.13). Genes: C7G83_18245 (A0A2P8VF38)
  lipid IVA (E. coli) + CMP-3-deoxy-beta-D-manno-octulosonate = alpha-Kdo-(2->6)-lipid IVA (E. coli) + CMP + H(+) [RHEA:28066]
  alpha-Kdo-(2->6)-lipid IVA (E. coli) + CMP-3-deoxy-beta-D-manno-octulosonate = alpha-Kdo-(2->4)-alpha-Kdo-(2->6)-lipid IVA (E. coli) + CMP + H(+) [RHEA:28062]
Other members. Genes: C7G83_18260 (A0A2P8VF90)

Pathway: LPS core biosynthesis (bacterial outer membrane biogenesis) in Siccibacter turicensis.
